Organism: Prasinoderma coloniale
Source: MapMan bin assignment (PLAZA 5.0)

Genes assigned to this bin (1):
- PRCOL_00004401

MapMan bin: Phytohormone action > auxin > transport > auxin efflux transporter (PILS)
Identifier: 11.2.4.2
Parent bin: Phytohormone action > auxin > transport
